A KEGG organism pathway
Organism: Candidatus Electronema aureum (Prokaryotes > Bacteria > Thermodesulfobacteriota > Electronema)
The steps and any description are KEGG's general ones. This genome's genes are matched to them by orthology.
Only part of this genome's gene assignments is listed here.

## Reactions
GDP-mannose => GDP-4-dehydro-6-deoxy-D-mannose. GDP-mannose <=> GDP-4-dehydro-6-deoxy-D-mannose + H2O (R00888, EC 4.2.1.47). Catalysed by GDPmannose 4,6-dehydratase: gmd (LDFHOB_11000).
D-Fructose 6-phosphate => D-Fructose 1,6-bisphosphate. ATP + D-Fructose 6-phosphate <=> ADP + D-Fructose 1,6-bisphosphate (R00756, EC 2.7.1.11). Catalysed by ATP-dependent phosphofructokinase / diphosphate-dependent phosphofructokinase: LDFHOB_05545.
D-Fructose 1,6-bisphosphate => D-Fructose 6-phosphate. D-Fructose 1,6-bisphosphate + H2O <=> D-Fructose 6-phosphate + Orthophosphate (R00762, EC 3.1.3.11). Catalysed by fructose-1,6-bisphosphatase I: fbp (LDFHOB_07085).
D-Fructose 6-phosphate <=> D-Fructose 1,6-bisphosphate. Diphosphate + D-Fructose 6-phosphate <=> Orthophosphate + D-Fructose 1,6-bisphosphate (R00764, EC 2.7.1.90). Catalysed by ATP-dependent phosphofructokinase / diphosphate-dependent phosphofructokinase: LDFHOB_05545.
D-Allose 6-phosphate <=> D-Allulose 6-phosphate (R09030, EC 5.3.1.6). Catalysed by ribose 5-phosphate isomerase B: rpiB (LDFHOB_13940).

This pathway is Fructose and mannose metabolism - Candidatus Electronema aureum.
KEGG pathway eaq00051
Class: Metabolism > Carbohydrate metabolism
